Tp4g27700 targets
Thellungiella parvula, PlantRegMap

Method: promoter motif matches that lie in conserved elements or pass the FunTFBS conservation filter

Targets with a functional binding site (FunTFBS) (229):
Tp1g00070 Tp1g01060 Tp1g01840 Tp1g02060 Tp1g02940 Tp1g03520 Tp1g04910 Tp1g05310 Tp1g05350 Tp1g05360 Tp1g06300 Tp1g08240 Tp1g09190 Tp1g09430 Tp1g11300 Tp1g12930 Tp1g16120 Tp1g17240 Tp1g17700 Tp1g18960 Tp1g19200 Tp1g19410 Tp1g20160 Tp1g20220 Tp1g21830
Tp1g22000 Tp1g22410 Tp1g24860 Tp1g25490 Tp1g25990 Tp1g27920 Tp1g28430 Tp1g29900 Tp1g32600 Tp1g35390 Tp1g35870 Tp1g36790 Tp1g40030 Tp1g41190 Tp1g41870 Tp2g00690 Tp2g01180 Tp2g02650 Tp2g04070 Tp2g04790 Tp2g07540 Tp2g07890 Tp2g07930 Tp2g08860 Tp2g10480
Tp2g12090 Tp2g13890 Tp2g14950 Tp2g15870 Tp2g16060 Tp2g17220 Tp2g17360 Tp2g17760 Tp2g23080 Tp2g23470 Tp2g24240 Tp2g24250 Tp2g24500 Tp2g25810 Tp2g25880 Tp2g26470 Tp2g26670 Tp2g27910 Tp2g28800 Tp2g29020 Tp2g29320 Tp2g29490 Tp2g29780 Tp3g02160 Tp3g02780
Tp3g02830 Tp3g02860 Tp3g03880 Tp3g04120 Tp3g04390 Tp3g06600 Tp3g07040 Tp3g09360 Tp3g11560 Tp3g11590 Tp3g15060 Tp3g15840 Tp3g16150 Tp3g19700 Tp3g20520 Tp3g24100 Tp3g24300 Tp3g24920 Tp3g27060 Tp3g30410 Tp3g33950 Tp4g00300 Tp4g02690 Tp4g04840 Tp4g05820
Tp4g11180 Tp4g11660 Tp4g12640 Tp4g13460 Tp4g14800 Tp4g15330 Tp4g16330 Tp4g16510 Tp4g18270 Tp4g18500 Tp4g18720 Tp4g21100 Tp4g22070 Tp4g22200 Tp4g22360 Tp4g22830 Tp4g23600 Tp4g24950 Tp4g25340 Tp4g26950 Tp4g26980 Tp4g27030 Tp4g27190 Tp4g27810 Tp4g27820
Tp4g28570 Tp4g29390 Tp5g00300 Tp5g01270 Tp5g01300 Tp5g01470 Tp5g03520 Tp5g06380 Tp5g06490 Tp5g07060 Tp5g08290 Tp5g08930 Tp5g09920 Tp5g10420 Tp5g10870 Tp5g12890 Tp5g12900 Tp5g13820 Tp5g15610 Tp5g16000 Tp5g17220 Tp5g19240 Tp5g19730 Tp5g22700 Tp5g23370
Tp5g25110 Tp5g26120 Tp5g26840 Tp5g28930 Tp5g29370 Tp5g31460 Tp5g35850 Tp6g01300 Tp6g01410 Tp6g06730 Tp6g07010 Tp6g08190 Tp6g10350 Tp6g14230 Tp6g14540 Tp6g15350 Tp6g15380 Tp6g15390 Tp6g16350 Tp6g16970 Tp6g17740 Tp6g19560 Tp6g20920 Tp6g21010 Tp6g22000
Tp6g23750 Tp6g25310 Tp6g25510 Tp6g27000 Tp6g27610 Tp6g27960 Tp6g28630 Tp6g29250 Tp6g30260 Tp6g30770 Tp6g32850 Tp6g33900 Tp6g34550 Tp6g34840 Tp6g34870 Tp6g34950 Tp6g36260 Tp6g36790 Tp6g37100 Tp6g37470 Tp6g37810 Tp6g41090 Tp7g00540 Tp7g02080 Tp7g12700
Tp7g13360 Tp7g14050 Tp7g14140 Tp7g14230 Tp7g14850 Tp7g14880 Tp7g15270 Tp7g17530 Tp7g18240 Tp7g18330 Tp7g18630 Tp7g19550 Tp7g21370 Tp7g21380 Tp7g24740 Tp7g25370 Tp7g25850 Tp7g27740 Tp7g28080 Tp7g29410 Tp7g29620 Tp7g30480 Tp7g33730 Tp7g33790 Tp7g34690
Tp7g35240 Tp7g36270 Tp7g36760 Tp7g37270

Targets with a motif in a conserved element (1447):
Tp1g00590, Tp1g00650, Tp1g00670, Tp1g00710, Tp1g00940, Tp1g00950, Tp1g00960, Tp1g01070, Tp1g01130, Tp1g01160, Tp1g01200, Tp1g01270, Tp1g01640, Tp1g01850, Tp1g02030, Tp1g02050, Tp1g02170, Tp1g02370, Tp1g02420, Tp1g02530, Tp1g02540, Tp1g02740, Tp1g03620, Tp1g03690, Tp1g03710,
Tp1g03870, Tp1g03920, Tp1g04030, Tp1g04240, Tp1g04410, Tp1g04610, Tp1g04750, Tp1g04770, Tp1g04880, Tp1g05050, Tp1g05380, Tp1g05390, Tp1g05580, Tp1g05600, Tp1g06150, Tp1g06160, Tp1g06560, Tp1g06920, Tp1g07200, Tp1g07210, Tp1g07440, Tp1g07450, Tp1g07700, Tp1g07880, Tp1g07910,
Tp1g07940, Tp1g08440, Tp1g08640, Tp1g09080, Tp1g09290, Tp1g09460, Tp1g09490, Tp1g10020, Tp1g10130, Tp1g10560, Tp1g10800, Tp1g10870, Tp1g10960, Tp1g11030, Tp1g11180, Tp1g11320, Tp1g11390, Tp1g11470, Tp1g11720, Tp1g12110, Tp1g12160, Tp1g12740, Tp1g12760, Tp1g12830, Tp1g12950,
Tp1g13110, Tp1g13120, Tp1g13200, Tp1g13220, Tp1g13610, Tp1g13660, Tp1g13700, Tp1g13770, Tp1g13850, Tp1g13910, Tp1g14040, Tp1g14210, Tp1g14220, Tp1g14360, Tp1g14380, Tp1g14390, Tp1g14680, Tp1g14710, Tp1g14830, Tp1g14870, Tp1g15010, Tp1g15020, Tp1g15060, Tp1g15070, Tp1g15370,
Tp1g15810, Tp1g15920, Tp1g15990, Tp1g16080, Tp1g16180, Tp1g16220, Tp1g16350, Tp1g16410, Tp1g16640, Tp1g16910, Tp1g16960, Tp1g17150, Tp1g17490, Tp1g17680, Tp1g18260, Tp1g18340, Tp1g18410, Tp1g18670, Tp1g18680, Tp1g18910, Tp1g19290, Tp1g19300, Tp1g19440, Tp1g19490, Tp1g20040,
Tp1g20130, Tp1g20210, Tp1g20540, Tp1g20550, Tp1g20790, Tp1g20890, Tp1g21660, Tp1g21710, Tp1g22030, Tp1g22180, Tp1g22280, Tp1g22710, Tp1g22960, Tp1g22990, Tp1g23040, Tp1g23090, Tp1g23500, Tp1g23560, Tp1g23610, Tp1g23660, Tp1g23740, Tp1g23870, Tp1g24260, Tp1g24320, Tp1g24520,
Tp1g24700, Tp1g24720, Tp1g24930, Tp1g25100, Tp1g25180, Tp1g25210, Tp1g25770, Tp1g25780, Tp1g25860, Tp1g25910, Tp1g26180, Tp1g26190, Tp1g26330, Tp1g26530, Tp1g26720, Tp1g27150, Tp1g27210, Tp1g27470, Tp1g27590, Tp1g28220, Tp1g28460, Tp1g28610, Tp1g28640, Tp1g28680, Tp1g28770,
Tp1g28860, Tp1g28870, Tp1g28910, Tp1g29070, Tp1g29110, Tp1g29130, Tp1g29230, Tp1g29240, Tp1g29530, Tp1g29810, Tp1g29820, Tp1g30140, Tp1g30390, Tp1g31260, Tp1g31990, Tp1g33330, Tp1g33620, Tp1g33630, Tp1g34010, Tp1g34070, Tp1g34610, Tp1g34670, Tp1g34830, Tp1g35070, Tp1g35210,
Tp1g35430, Tp1g35520, Tp1g35530, Tp1g35630, Tp1g36450, Tp1g36480, Tp1g36620, Tp1g36740, Tp1g36820, Tp1g36890, Tp1g37060, Tp1g37130, Tp1g37180, Tp1g37330, Tp1g37370, Tp1g37510, Tp1g37700, Tp1g37840, Tp1g37890, Tp1g38140, Tp1g38400, Tp1g38780, Tp1g39120, Tp1g39310, Tp1g39490,
Tp1g39500, Tp1g39540, Tp1g39560, Tp1g39610, Tp1g39640, Tp1g39880, Tp1g40190, Tp1g40260, Tp1g40400, Tp1g40520, Tp1g41040, Tp1g41430, Tp1g41650, Tp1g41720, Tp2g00100, Tp2g00230, Tp2g00310, Tp2g00550, Tp2g00650, Tp2g00750, Tp2g00880, Tp2g00890, Tp2g00960, Tp2g00970, Tp2g01020,
Tp2g01110, Tp2g01140, Tp2g01770, Tp2g02240, Tp2g02260, Tp2g02290, Tp2g02890, Tp2g03440, Tp2g04050, Tp2g04210, Tp2g04520, Tp2g04560, Tp2g04620, Tp2g04740, Tp2g04800, Tp2g05160, Tp2g05220, Tp2g05360, Tp2g07710, Tp2g07820, Tp2g08270, Tp2g08490, Tp2g09050, Tp2g09480, Tp2g09510,
Tp2g09880, Tp2g09970, Tp2g09980, Tp2g10280, Tp2g10540, Tp2g10550, Tp2g10750, Tp2g10820, Tp2g10840, Tp2g11110, Tp2g11120, Tp2g11190, Tp2g11400, Tp2g11430, Tp2g11640, Tp2g11680, Tp2g11820, Tp2g11880, Tp2g11950, Tp2g12000, Tp2g12040, Tp2g12610, Tp2g12660, Tp2g12700, Tp2g12710,
Tp2g12870, Tp2g13030, Tp2g13070, Tp2g13080, Tp2g13130, Tp2g13260, Tp2g13350, Tp2g13380, Tp2g13490, Tp2g13500, Tp2g13570, Tp2g13690, Tp2g13710, Tp2g13920, Tp2g14060, Tp2g14400, Tp2g14490, Tp2g14640, Tp2g14820, Tp2g14850, Tp2g15090, Tp2g15100, Tp2g15790, Tp2g15800, Tp2g15920,
Tp2g16120, Tp2g16330, Tp2g16370, Tp2g16420, Tp2g16560, Tp2g16750, Tp2g17040, Tp2g17090, Tp2g17330, Tp2g18070, Tp2g18100, Tp2g18170, Tp2g18830, Tp2g18920, Tp2g19200, Tp2g19210, Tp2g19610, Tp2g19750, Tp2g20620, Tp2g20630, Tp2g20720, Tp2g20980, Tp2g21040, Tp2g21410, Tp2g21910,
Tp2g22330, Tp2g22430, Tp2g22710, Tp2g22820, Tp2g22860, Tp2g23000, Tp2g23150, Tp2g23410, Tp2g23590, Tp2g23610, Tp2g23730, Tp2g23810, Tp2g23860, Tp2g24060, Tp2g24080, Tp2g24340, Tp2g24440, Tp2g24680, Tp2g24880, Tp2g25180, Tp2g25270, Tp2g25340, Tp2g25430, Tp2g25460, Tp2g25680,
Tp2g25780, Tp2g25800, Tp2g25900, Tp2g26030, Tp2g26320, Tp2g26510, Tp2g26620, Tp2g27000, Tp2g27140, Tp2g27650, Tp2g27660, Tp2g27920, Tp2g28220, Tp2g28420, Tp2g28530, Tp2g29050, Tp2g29110, Tp2g29410, Tp2g29830, Tp2g29880, Tp2g29920, Tp2g30220, Tp2g30340, Tp3g00280, Tp3g00290,
Tp3g00370, Tp3g00610, Tp3g00690, Tp3g00760, Tp3g00790, Tp3g01170, Tp3g01250, Tp3g01370, Tp3g01520, Tp3g01540, Tp3g01810, Tp3g01850, Tp3g01860, Tp3g02100, Tp3g02360, Tp3g02440, Tp3g02630, Tp3g02660, Tp3g02680, Tp3g02920, Tp3g03200, Tp3g03220, Tp3g03250, Tp3g03330, Tp3g03340,
Tp3g04070, Tp3g04080, Tp3g04450, Tp3g04530, Tp3g04770, Tp3g04950, Tp3g05010, Tp3g05030, Tp3g05050, Tp3g05080, Tp3g05150, Tp3g05280, Tp3g05350, Tp3g05660, Tp3g05890, Tp3g05900, Tp3g06340, Tp3g06480, Tp3g06490, Tp3g06780, Tp3g06800, Tp3g06810, Tp3g06940, Tp3g06990, Tp3g07000,
Tp3g07150, Tp3g07250, Tp3g07420, Tp3g07560, Tp3g07750, Tp3g07800, Tp3g08060, Tp3g08070, Tp3g08110, Tp3g08160, Tp3g08270, Tp3g08320, Tp3g08370, Tp3g08440, Tp3g08880, Tp3g08960, Tp3g09050, Tp3g09380, Tp3g09460, Tp3g09620, Tp3g09640, Tp3g09720, Tp3g09990, Tp3g10050, Tp3g10120,
Tp3g10570, Tp3g10580, Tp3g10890, Tp3g10920, Tp3g11290, Tp3g11390, Tp3g11530, Tp3g11790, Tp3g11810, Tp3g12040, Tp3g12160, Tp3g12270, Tp3g12290, Tp3g12360, Tp3g12840, Tp3g13120, Tp3g13310, Tp3g13320, Tp3g13440, Tp3g13460, Tp3g13710, Tp3g13720, Tp3g13780, Tp3g13900, Tp3g13950,
Tp3g14210, Tp3g14290, Tp3g14410, Tp3g14540, Tp3g14740, Tp3g14750, Tp3g14840, Tp3g15040, Tp3g15120, Tp3g15390, Tp3g15460, Tp3g15720, Tp3g15730, Tp3g15740, Tp3g15850, Tp3g15890, Tp3g15930, Tp3g15970, Tp3g16420, Tp3g16870, Tp3g16980, Tp3g17000, Tp3g17220, Tp3g17260, Tp3g17350,
Tp3g17360, Tp3g17430, Tp3g17540, Tp3g17830, Tp3g18250, Tp3g18270, Tp3g18280, Tp3g18430, Tp3g18440, Tp3g18540, Tp3g18580, Tp3g18820, Tp3g18960, Tp3g19050, Tp3g19070, Tp3g19160, Tp3g19320, Tp3g19330, Tp3g19570, Tp3g19640, Tp3g19650, Tp3g19660, Tp3g19730, Tp3g19930, Tp3g20150,
Tp3g20170, Tp3g20470, Tp3g20480, Tp3g20530, Tp3g20630, Tp3g20680, Tp3g20800, Tp3g20900, Tp3g20960, Tp3g21090, Tp3g21230, Tp3g21400, Tp3g21410, Tp3g21420, Tp3g21450, Tp3g21610, Tp3g21670, Tp3g21770, Tp3g22200, Tp3g22270, Tp3g22290, Tp3g22320, Tp3g22410, Tp3g22440, Tp3g22470,
Tp3g23080, Tp3g23100, Tp3g23610, Tp3g25380, Tp3g26690, Tp3g27280, Tp3g28490, Tp3g28850, Tp3g29120, Tp3g29440, Tp3g30120, Tp3g30460, Tp3g30470, Tp3g30590, Tp3g30630, Tp3g30640, Tp3g30680, Tp3g30850, Tp3g30910, Tp3g31200, Tp3g31480, Tp3g31520, Tp3g31580, Tp3g31690, Tp3g31800,
Tp3g31880, Tp3g32100, Tp3g32340, Tp3g32630, Tp3g32970, Tp3g32990, Tp3g33190, Tp3g33380, Tp3g33400, Tp3g33500, Tp3g33680, Tp3g33690, Tp3g34060, Tp3g34100, Tp3g34110, Tp4g00190, Tp4g00220, Tp4g00320, Tp4g00470, Tp4g00490, Tp4g00790, Tp4g00980, Tp4g01040, Tp4g01570, Tp4g01700,
Tp4g01790, Tp4g01880, Tp4g02090, Tp4g02120, Tp4g02200, Tp4g02380, Tp4g02390, Tp4g02460, Tp4g02660, Tp4g02830, Tp4g03070, Tp4g03450, Tp4g03850, Tp4g03960, Tp4g04010, Tp4g04340, Tp4g04460, Tp4g04680, Tp4g05180, Tp4g05200, Tp4g05550, Tp4g06960, Tp4g07760, Tp4g08120, Tp4g08370,
Tp4g08450, Tp4g08770, Tp4g10590, Tp4g10740, Tp4g10960, Tp4g11080, Tp4g11140, Tp4g11330, Tp4g11340, Tp4g11380, Tp4g11430, Tp4g11560, Tp4g11650, Tp4g11710, Tp4g11760, Tp4g11860, Tp4g12540, Tp4g12630, Tp4g12910, Tp4g13000, Tp4g13050, Tp4g13220, Tp4g13360, Tp4g13390, Tp4g13410,
Tp4g13440, Tp4g13590, Tp4g13690, Tp4g13880, Tp4g14030, Tp4g14060, Tp4g14410, Tp4g14830, Tp4g15000, Tp4g15050, Tp4g15290, Tp4g15560, Tp4g15620, Tp4g15640, Tp4g15680, Tp4g15720, Tp4g15830, Tp4g16080, Tp4g16370, Tp4g16720, Tp4g16730, Tp4g16830, Tp4g16940, Tp4g17340, Tp4g17480,
Tp4g17620, Tp4g17690, Tp4g17870, Tp4g18040, Tp4g18050, Tp4g18120, Tp4g18170, Tp4g18190, Tp4g18310, Tp4g18340, Tp4g18420, Tp4g18690, Tp4g18860, Tp4g18940, Tp4g19120, Tp4g19300, Tp4g19380, Tp4g19780, Tp4g19940, Tp4g20030, Tp4g20360, Tp4g20380, Tp4g20400, Tp4g20410, Tp4g20440,
Tp4g20540, Tp4g20580, Tp4g20600, Tp4g20660, Tp4g20910, Tp4g20920, Tp4g20980, Tp4g21060, Tp4g21370, Tp4g21920, Tp4g22110, Tp4g22150, Tp4g22330, Tp4g22500, Tp4g22590, Tp4g23010, Tp4g23060, Tp4g23080, Tp4g23280, Tp4g23400, Tp4g23660, Tp4g23960, Tp4g24380, Tp4g24530, Tp4g24540,
Tp4g24630, Tp4g24700, Tp4g25010, Tp4g25300, Tp4g25310, Tp4g25360, Tp4g25510, Tp4g25760, Tp4g25990, Tp4g26070, Tp4g26590, Tp4g26760, Tp4g26820, Tp4g26840, Tp4g27110, Tp4g27290, Tp4g27380, Tp4g27430, Tp4g27550, Tp4g27710, Tp4g27920, Tp4g28080, Tp4g28300, Tp4g28320, Tp4g28330,
Tp4g28340, Tp4g28380, Tp4g28400, Tp4g28620, Tp4g28740, Tp4g29060, Tp4g29280, Tp4g29310, Tp4g29330, Tp4g29430, Tp4g29460, Tp4g29470, Tp4g29570, Tp4g29780, Tp4g29930, Tp5g00070, Tp5g00360, Tp5g00750, Tp5g00930, Tp5g01110, Tp5g01250, Tp5g01330, Tp5g01400, Tp5g01520, Tp5g01570,
Tp5g01620, Tp5g01930, Tp5g02220, Tp5g02230, Tp5g02250, Tp5g02500, Tp5g02700, Tp5g02720, Tp5g02830, Tp5g02860, Tp5g03260, Tp5g03500, Tp5g03960, Tp5g04250, Tp5g04380, Tp5g04910, Tp5g04960, Tp5g05000, Tp5g05370, Tp5g05530, Tp5g05660, Tp5g05670, Tp5g05700, Tp5g05970, Tp5g05990,
Tp5g06810, Tp5g06820, Tp5g06990, Tp5g07020, Tp5g07080, Tp5g07110, Tp5g07190, Tp5g07220, Tp5g07370, Tp5g07400, Tp5g07440, Tp5g07500, Tp5g07580, Tp5g07710, Tp5g07730, Tp5g08060, Tp5g08110, Tp5g08340, Tp5g08360, Tp5g08530, Tp5g08600, Tp5g08720, Tp5g08760, Tp5g08770, Tp5g08960,
Tp5g09080, Tp5g09320, Tp5g09420, Tp5g09490, Tp5g09640, Tp5g09810, Tp5g10110, Tp5g10120, Tp5g10140, Tp5g10320, Tp5g10520, Tp5g10590, Tp5g10770, Tp5g10830, Tp5g10930, Tp5g11450, Tp5g11590, Tp5g11600, Tp5g11670, Tp5g12250, Tp5g12510, Tp5g12720, Tp5g12940, Tp5g13130, Tp5g13240,
Tp5g13340, Tp5g13750, Tp5g13810, Tp5g14040, Tp5g14120, Tp5g14240, Tp5g14750, Tp5g14900, Tp5g14930, Tp5g15050, Tp5g15170, Tp5g15550, Tp5g15640, Tp5g15680, Tp5g15960, Tp5g16250, Tp5g16340, Tp5g16380, Tp5g16590, Tp5g17250, Tp5g18280, Tp5g20660, Tp5g21210, Tp5g21260, Tp5g21310,
Tp5g21350, Tp5g21520, Tp5g21810, Tp5g21980, Tp5g22170, Tp5g22320, Tp5g22760, Tp5g22910, Tp5g23130, Tp5g23150, Tp5g23580, Tp5g23680, Tp5g23740, Tp5g23850, Tp5g23890, Tp5g24060, Tp5g24130, Tp5g24150, Tp5g24190, Tp5g24210, Tp5g24380, Tp5g24470, Tp5g24520, Tp5g24610, Tp5g24650,
Tp5g24700, Tp5g24890, Tp5g24900, Tp5g24960, Tp5g24970, Tp5g25080, Tp5g25330, Tp5g25530, Tp5g25700, Tp5g25710, Tp5g26000, Tp5g26280, Tp5g26380, Tp5g26390, Tp5g26400, Tp5g26410, Tp5g26460, Tp5g26670, Tp5g26790, Tp5g26960, Tp5g27050, Tp5g27110, Tp5g27300, Tp5g27480, Tp5g27900,
Tp5g27980, Tp5g27990, Tp5g28010, Tp5g28020, Tp5g28180, Tp5g28300, Tp5g28540, Tp5g28800, Tp5g29050, Tp5g29060, Tp5g29140, Tp5g29450, Tp5g29460, Tp5g29500, Tp5g29680, Tp5g29700, Tp5g29810, Tp5g29880, Tp5g30020, Tp5g30100, Tp5g30110, Tp5g30200, Tp5g30220, Tp5g30230, Tp5g30340,
Tp5g30460, Tp5g30510, Tp5g30550, Tp5g30590, Tp5g30670, Tp5g30850, Tp5g30900, Tp5g30920, Tp5g30940, Tp5g31100, Tp5g31230, Tp5g31290, Tp5g31480, Tp5g31490, Tp5g31700, Tp5g31780, Tp5g32000, Tp5g32070, Tp5g32670, Tp5g32680, Tp5g32760, Tp5g32820, Tp5g32910, Tp5g32980, Tp5g33010,
Tp5g33160, Tp5g33260, Tp5g33290, Tp5g33370, Tp5g33390, Tp5g33620, Tp5g33680, Tp5g33740, Tp5g33900, Tp5g33910, Tp5g33920, Tp5g34040, Tp5g34280, Tp5g34470, Tp5g34480, Tp5g34700, Tp5g34750, Tp5g35920, Tp6g00240, Tp6g00280, Tp6g00500, Tp6g00520, Tp6g00540, Tp6g01520, Tp6g01570,
Tp6g01720, Tp6g01840, Tp6g01890, Tp6g02150, Tp6g02830, Tp6g03040, Tp6g03110, Tp6g03130, Tp6g03140, Tp6g03180, Tp6g03310, Tp6g03700, Tp6g04000, Tp6g04460, Tp6g04980, Tp6g05430, Tp6g05600, Tp6g05630, Tp6g05690, Tp6g06580, Tp6g07440, Tp6g07590, Tp6g08380, Tp6g08630, Tp6g08780,
Tp6g08790, Tp6g09350, Tp6g09840, Tp6g10130, Tp6g11200, Tp6g12030, Tp6g12050, Tp6g12150, Tp6g12630, Tp6g12970, Tp6g13090, Tp6g13300, Tp6g13780, Tp6g13830, Tp6g14510, Tp6g15030, Tp6g15050, Tp6g15070, Tp6g15080, Tp6g15120, Tp6g15140, Tp6g15560, Tp6g15590, Tp6g15600, Tp6g15920,
Tp6g15960, Tp6g15970, Tp6g16020, Tp6g16050, Tp6g16230, Tp6g16410, Tp6g16630, Tp6g16650, Tp6g16710, Tp6g17150, Tp6g17220, Tp6g17310, Tp6g17410, Tp6g17470, Tp6g17480, Tp6g17520, Tp6g17530, Tp6g17610, Tp6g17860, Tp6g18190, Tp6g18320, Tp6g18360, Tp6g18370, Tp6g18460, Tp6g18490,
Tp6g18610, Tp6g18720, Tp6g18770, Tp6g18860, Tp6g18880, Tp6g19110, Tp6g19130, Tp6g19460, Tp6g19480, Tp6g19570, Tp6g19620, Tp6g19630, Tp6g19650, Tp6g19710, Tp6g19720, Tp6g19800, Tp6g19840, Tp6g19990, Tp6g20000, Tp6g20380, Tp6g20700, Tp6g21460, Tp6g21590, Tp6g21680, Tp6g21790,
Tp6g21960, Tp6g22030, Tp6g22210, Tp6g22280, Tp6g22450, Tp6g22590, Tp6g23010, Tp6g23090, Tp6g23130, Tp6g23210, Tp6g23300, Tp6g23350, Tp6g23420, Tp6g23520, Tp6g23550, Tp6g23660, Tp6g23850, Tp6g23980, Tp6g24120, Tp6g24170, Tp6g24240, Tp6g24300, Tp6g24540, Tp6g24590, Tp6g24660,
Tp6g24960, Tp6g24990, Tp6g25290, Tp6g25300, Tp6g25480, Tp6g25640, Tp6g25860, Tp6g25990, Tp6g26000, Tp6g26070, Tp6g26460, Tp6g26510, Tp6g26770, Tp6g27350, Tp6g27390, Tp6g27430, Tp6g27490, Tp6g27600, Tp6g27780, Tp6g27900, Tp6g27930, Tp6g28090, Tp6g28210, Tp6g28410, Tp6g28440,
Tp6g28500, Tp6g28510, Tp6g28680, Tp6g29070, Tp6g29280, Tp6g29290, Tp6g29320, Tp6g29630, Tp6g29800, Tp6g29820, Tp6g29980, Tp6g30000, Tp6g30070, Tp6g30500, Tp6g30800, Tp6g30810, Tp6g30840, Tp6g31120, Tp6g31190, Tp6g31290, Tp6g31350, Tp6g31440, Tp6g31590, Tp6g31910, Tp6g32280,
Tp6g32470, Tp6g32590, Tp6g33000, Tp6g33140, Tp6g33220, Tp6g33250, Tp6g33500, Tp6g33510, Tp6g33540, Tp6g33640, Tp6g33690, Tp6g33910, Tp6g34090, Tp6g34310, Tp6g34480, Tp6g34760, Tp6g34830, Tp6g34920, Tp6g34990, Tp6g35140, Tp6g35230, Tp6g35620, Tp6g36020, Tp6g36250, Tp6g36280,
Tp6g36300, Tp6g36960, Tp6g37260, Tp6g37460, Tp6g37830, Tp6g38270, Tp6g38440, Tp6g38610, Tp6g38720, Tp6g38790, Tp6g38990, Tp6g39210, Tp6g39280, Tp6g39290, Tp6g39560, Tp6g39650, Tp6g39780, Tp6g39940, Tp6g40300, Tp6g40470, Tp6g40630, Tp6g40920, Tp6g40960, Tp7g00160, Tp7g00370,
Tp7g00790, Tp7g01340, Tp7g01370, Tp7g01650, Tp7g01730, Tp7g02050, Tp7g02070, Tp7g02100, Tp7g02120, Tp7g02130, Tp7g02200, Tp7g02210, Tp7g02350, Tp7g02380, Tp7g04430, Tp7g05190, Tp7g05420, Tp7g05510, Tp7g08050, Tp7g08250, Tp7g09540, Tp7g10990, Tp7g11440, Tp7g11450, Tp7g11830,
Tp7g12020, Tp7g12490, Tp7g12660, Tp7g12900, Tp7g12920, Tp7g12930, Tp7g13400, Tp7g13620, Tp7g13760, Tp7g13870, Tp7g14540, Tp7g14590, Tp7g14620, Tp7g15420, Tp7g15470, Tp7g15570, Tp7g15770, Tp7g16100, Tp7g16230, Tp7g16310, Tp7g16380, Tp7g16440, Tp7g16590, Tp7g16620, Tp7g16730,
Tp7g16970, Tp7g17160, Tp7g17420, Tp7g18180, Tp7g18420, Tp7g18510, Tp7g18810, Tp7g19040, Tp7g19390, Tp7g19560, Tp7g19590, Tp7g19960, Tp7g20280, Tp7g20410, Tp7g20490, Tp7g20610, Tp7g20690, Tp7g20740, Tp7g21040, Tp7g21100, Tp7g21320, Tp7g21680, Tp7g21740, Tp7g21940, Tp7g22060,
Tp7g22080, Tp7g22150, Tp7g22330, Tp7g22360, Tp7g22390, Tp7g22410, Tp7g22420, Tp7g22880, Tp7g22930, Tp7g22940, Tp7g23950, Tp7g24030, Tp7g24080, Tp7g24200, Tp7g24310, Tp7g24590, Tp7g24620, Tp7g25180, Tp7g25390, Tp7g25410, Tp7g25490, Tp7g25880, Tp7g26030, Tp7g26060, Tp7g26310,
Tp7g26610, Tp7g26730, Tp7g26840, Tp7g26860, Tp7g26910, Tp7g26940, Tp7g27020, Tp7g27030, Tp7g27270, Tp7g27310, Tp7g27510, Tp7g27630, Tp7g27640, Tp7g27760, Tp7g28040, Tp7g28090, Tp7g28120, Tp7g28150, Tp7g28410, Tp7g28480, Tp7g28490, Tp7g28660, Tp7g28810, Tp7g28850, Tp7g28900,
Tp7g29020, Tp7g29630, Tp7g29800, Tp7g29950, Tp7g30060, Tp7g30300, Tp7g30520, Tp7g30550, Tp7g30650, Tp7g30700, Tp7g30870, Tp7g31000, Tp7g31020, Tp7g31050, Tp7g31060, Tp7g31070, Tp7g31100, Tp7g31180, Tp7g31250, Tp7g31310, Tp7g31350, Tp7g31580, Tp7g31740, Tp7g31780, Tp7g31910,
Tp7g31960, Tp7g32200, Tp7g32630, Tp7g32750, Tp7g32770, Tp7g32840, Tp7g33000, Tp7g33010, Tp7g33020, Tp7g33100, Tp7g33110, Tp7g33170, Tp7g33330, Tp7g33580, Tp7g33620, Tp7g33640, Tp7g33660, Tp7g33680, Tp7g33830, Tp7g33930, Tp7g33940, Tp7g34030, Tp7g34060, Tp7g34090, Tp7g34170,
Tp7g34520, Tp7g34760, Tp7g34790, Tp7g34850, Tp7g35110, Tp7g35280, Tp7g35390, Tp7g35590, Tp7g35610, Tp7g35800, Tp7g35890, Tp7g36150, Tp7g36550, Tp7g36680, Tp7g36720, Tp7g36770, Tp7g36780, Tp7g36940, Tp7g37010, Tp7g37130, Tp7g37350, Tp7g37620
